Organism: Streptomyces clavuligerus. Proteins placed by automatic annotation (unreviewed entries).

Sub-pathway: (S)-tetrahydrodipicolinate from L-aspartate
Step 1 of 4: aspartate kinase (EC 2.7.2.4). Genes: SCLAV_2614 (B5H3B4), askA (Q8KQ29)
  L-aspartate + ATP = 4-phospho-L-aspartate + ADP [RHEA:23776]
Step 2 of 4: aspartate-semialdehyde dehydrogenase (EC 1.2.1.11). Genes: asd1 (SCLAV_1812, E2Q3R6)
  L-aspartate 4-semialdehyde + phosphate + NADP(+) = 4-phospho-L-aspartate + NADPH + H(+) [RHEA:24284]
Step 3 of 4: 4-hydroxy-tetrahydrodipicolinate synthase (EC 4.3.3.7). Genes: dapA (SCLAV_1112, B5GYM1), dapA (SCLAV_4634, B5H1S3)
  L-aspartate 4-semialdehyde + pyruvate = (2S,4S)-4-hydroxy-2,3,4,5-tetrahydrodipicolinate + H2O + H(+) [RHEA:34171]
Step 4 of 4: 4-hydroxy-tetrahydrodipicolinate reductase (EC 1.17.1.8). Genes: dapB (SCLAV_4629, B5H1S8)
  (S)-2,3,4,5-tetrahydrodipicolinate + NADP(+) + H2O = (2S,4S)-4-hydroxy-2,3,4,5-tetrahydrodipicolinate + NADPH + H(+) [RHEA:35331]
  (S)-2,3,4,5-tetrahydrodipicolinate + NAD(+) + H2O = (2S,4S)-4-hydroxy-2,3,4,5-tetrahydrodipicolinate + NADH + H(+) [RHEA:35323]

Sub-pathway: LL-2,6-diaminopimelate from (S)-tetrahydrodipicolinate (succinylase route)
Step 1 of 3: 2,3,4,5-tetrahydropyridine-2,6-dicarboxylate N-succinyltransferase (EC 2.3.1.117). Genes: dapD (SCLAV_1115, B5GYL9)
  (S)-2,3,4,5-tetrahydrodipicolinate + succinyl-CoA + H2O = (S)-2-succinylamino-6-oxoheptanedioate + CoA [RHEA:17325]

Sub-pathway: DL-2,6-diaminopimelate from LL-2,6-diaminopimelate
Step 1 of 1: diaminopimelate epimerase (EC 5.1.1.7). Genes: dapF (SCLAV_4673, E2QA46)
  (2S,6S)-2,6-diaminopimelate = meso-2,6-diaminopimelate [RHEA:15393]

Sub-pathway: L-lysine from DL-2,6-diaminopimelate
Step 1 of 1: diaminopimelate decarboxylase (EC 4.1.1.20). Genes: lysA (SCLAV_4249, B5GL73), lysA (SCLAV_4983, E2PWX9)
  meso-2,6-diaminopimelate + H(+) = L-lysine + CO2 [RHEA:15101]

Pathway: L-lysine biosynthesis via DAP pathway (amino-acid biosynthesis) in Streptomyces clavuligerus.
